# Glycolysis / Gluconeogenesis - Daucus carota (carrot)
KEGG pathway dcr00010
Organism: Daucus carota (carrot) (Eukaryotes > Plants > Eudicots > Parsley family)
Projected from a reference pathway through KEGG orthologs, so not all of it need apply to this organism.
Class: Metabolism > Carbohydrate metabolism

Glycolysis is the process of converting glucose into pyruvate and generating small amounts of ATP (energy) and NADH (reducing power). It is a central pathway that produces important precursor metabolites: six-carbon compounds of glucose-6P and fructose-6P and three-carbon compounds of glycerone-P, glyceraldehyde-3P, glycerate-3P, phosphoenolpyruvate, and pyruvate. Acetyl-CoA, another important precursor metabolite, is produced by oxidative decarboxylation of pyruvate. When the enzyme genes of this pathway are examined in completely sequenced genomes, the reaction steps of three-carbon compounds from glycerone-P to pyruvate form a conserved core module, which is found in almost all organisms and which sometimes contains operon structures in bacterial genomes. Gluconeogenesis is a synthesis pathway of glucose from noncarbohydrate precursors. It is essentially a reversal of glycolysis with minor variations of alternative paths.

Glycolysis (Embden-Meyerhof pathway), glucose => pyruvate (module M00001, complete in this genome)
Step 1: alpha-D-Glucose => alpha-D-Glucose 6-phosphate. ATP + alpha-D-Glucose <=> ADP + alpha-D-Glucose 6-phosphate (R01786, EC 2.7.1.1). Catalysed by hexokinase: 108195986, 108199548, 108203143, 108209997, 108225510.
Step 2: alpha-D-Glucose 6-phosphate <=> D-Fructose 6-phosphate (R13199, EC 5.3.1.9). Catalysed by glucose-6-phosphate isomerase: 108214821, 108227561.
Step 3: D-Fructose 6-phosphate => D-Fructose 1,6-bisphosphate. ATP + D-Fructose 6-phosphate <=> ADP + D-Fructose 1,6-bisphosphate (R00756, EC 2.7.1.11). Catalysed by 6-phosphofructokinase 1: 108197963, 108200576, 108203397, 108204322, 108204477, 108213009, 108223088, 108223678.
Step 4: D-Fructose 1,6-bisphosphate <=> Glycerone phosphate + D-Glyceraldehyde 3-phosphate (R01068, EC 4.1.2.13). Catalysed by fructose-bisphosphate aldolase, class I: 108192787, 108195931, 108203020, 108204499, 108209921, 108213224, 108218586, 108219129, 108228016.
Step 5: Glycerone phosphate <=> D-Glyceraldehyde 3-phosphate. D-Glyceraldehyde 3-phosphate <=> Glycerone phosphate (R01015, EC 5.3.1.1). Catalysed by triosephosphate isomerase (TIM): 108205229, 108214258.
Step 6: D-Glyceraldehyde 3-phosphate <=> 3-Phospho-D-glyceroyl phosphate. D-Glyceraldehyde 3-phosphate + Orthophosphate + NAD+ <=> 3-Phospho-D-glyceroyl phosphate + NADH + H+ (R01061, EC 1.2.1.12). Catalysed by glyceraldehyde 3-phosphate dehydrogenase (phosphorylating): 108203001, 108210391, 108214729, 108223758, 108227568, 108227914.
Step 7: 3-Phospho-D-glyceroyl phosphate <=> 3-Phospho-D-glycerate. ATP + 3-Phospho-D-glycerate <=> ADP + 3-Phospho-D-glyceroyl phosphate (R01512, EC 2.7.2.3). Catalysed by phosphoglycerate kinase: 108214890, 108219058, 108219759.
Step 8: 3-Phospho-D-glycerate <=> 2-Phospho-D-glycerate. 2-Phospho-D-glycerate <=> 3-Phospho-D-glycerate (R01518, EC 5.4.2.11, 5.4.2.12). Catalysed by 2,3-bisphosphoglycerate-dependent phosphoglycerate mutase: 108213117, 108215857; 2,3-bisphosphoglycerate-independent phosphoglycerate mutase: 108215943, 108227225; 2,3-bisphosphoglycerate-dependent phosphoglycerate mutase: 108193615.
Step 9: 2-Phospho-D-glycerate <=> Phosphoenolpyruvate. 2-Phospho-D-glycerate <=> Phosphoenolpyruvate + H2O (R00658, EC 4.2.1.11). Catalysed by enolase 1/2/3: 108192892, 108210896, 108217564, 108223971, 108227937.
Step 10: Phosphoenolpyruvate => Pyruvate. ATP + Pyruvate <=> ADP + Phosphoenolpyruvate (R00200, EC 2.7.1.40). Catalysed by pyruvate kinase: 108196813, 108199299, 108199562, 108202818, 108204167, 108205017, 108205402, 108208954, 108209659, 108214333, 108219027, 108219301, 108223518, 108224987, 108225369, 108226573, 108228157.

Gluconeogenesis, oxaloacetate => fructose-6P (module M00003, complete in this genome)
Step 1: Oxaloacetate => Phosphoenolpyruvate. ATP + Oxaloacetate <=> ADP + Phosphoenolpyruvate + CO2 (R00341, EC 4.1.1.49). Catalysed by phosphoenolpyruvate carboxykinase (ATP): 108196227, 108215635.
Step 2: Phosphoenolpyruvate <=> 2-Phospho-D-glycerate. Reaction R00658 (108192892, 108210896, 108217564, 108223971, 108227937), as in step 9 of module M00001.
Step 3: 2-Phospho-D-glycerate <=> 3-Phospho-D-glycerate. Reaction R01518 (108213117, 108215857, 108215943, 108227225, 108193615), as in step 8 of module M00001.
Step 4: 3-Phospho-D-glycerate <=> 3-Phospho-D-glyceroyl phosphate. Reaction R01512 (108214890, 108219058, 108219759), as in step 7 of module M00001.
Step 5: 3-Phospho-D-glyceroyl phosphate <=> D-Glyceraldehyde 3-phosphate. Reaction R01061 (108203001, 108210391, 108214729, 108223758, 108227568, 108227914), as in step 6 of module M00001.
Step 6: D-Glyceraldehyde 3-phosphate <=> Glycerone phosphate. Reaction R01015 (108205229, 108214258), as in step 5 of module M00001.
Step 7: Glycerone phosphate + D-Glyceraldehyde 3-phosphate <=> D-Fructose 1,6-bisphosphate. Reaction R01068 (108192787, 108195931, 108203020, 108204499, 108209921, 108213224, 108218586, 108219129, 108228016), as in step 4 of module M00001.
Step 8: D-Fructose 1,6-bisphosphate => D-Fructose 6-phosphate. D-Fructose 1,6-bisphosphate + H2O <=> D-Fructose 6-phosphate + Orthophosphate (R00762, EC 3.1.3.11). Catalysed by fructose-1,6-bisphosphatase I: 108193973, 108205466, 108210663, 108224063.

Pyruvate oxidation, pyruvate => acetyl-CoA (module M00307, complete in this genome)
Step 1: Pyruvate + Thiamin diphosphate => 2-(alpha-Hydroxyethyl)thiamine diphosphate. Pyruvate + Thiamin diphosphate <=> 2-(alpha-Hydroxyethyl)thiamine diphosphate + CO2 (R00014, EC 1.2.4.1, 4.1.1.1). Catalysed by pyruvate dehydrogenase E1 component subunit alpha: 108199767, 108204998, 108206569, 108222665; pyruvate dehydrogenase E1 component subunit beta: 108196793, 108205109, 108210073; pyruvate decarboxylase: 108209732, 108216609, 108217920, 108222368, 108223320.
Step 2: 2-(alpha-Hydroxyethyl)thiamine diphosphate + Enzyme N6-(lipoyl)lysine <=> [Dihydrolipoyllysine-residue acetyltransferase] S-acetyldihydrolipoyllysine + Thiamin diphosphate (R03270, EC 1.2.4.1). Catalysed by pyruvate dehydrogenase E1 component subunit alpha: 108199767, 108204998, 108206569, 108222665; pyruvate dehydrogenase E1 component subunit beta: 108196793, 108205109, 108210073.
Step 3: [Dihydrolipoyllysine-residue acetyltransferase] S-acetyldihydrolipoyllysine <=> Acetyl-CoA + Enzyme N6-(dihydrolipoyl)lysine. Acetyl-CoA + Enzyme N6-(dihydrolipoyl)lysine <=> CoA + [Dihydrolipoyllysine-residue acetyltransferase] S-acetyldihydrolipoyllysine (R02569, EC 2.3.1.12). Catalysed by pyruvate dehydrogenase E2 component (dihydrolipoyllysine-residue acetyltransferase): 108196737, 108196787, 108209811, 108210053, 108219512.
- Alternative to steps 1-3: Pyruvate => Acetyl-CoA. Pyruvate + CoA + NAD+ <=> Acetyl-CoA + CO2 + NADH + H+ (R00209, EC 1.2.1.104). Catalysed by pyruvate dehydrogenase E1 component subunit alpha: 108199767, 108204998, 108206569, 108222665; pyruvate dehydrogenase E1 component subunit beta: 108196793, 108205109, 108210073; dihydrolipoyl dehydrogenase: 108196399, 108199809, 108202449, 108205046; pyruvate dehydrogenase E2 component (dihydrolipoyllysine-residue acetyltransferase): 108196737, 108196787, 108209811, 108210053, 108219512.
Step 4: Enzyme N6-(dihydrolipoyl)lysine <=> Enzyme N6-(lipoyl)lysine. Enzyme N6-(dihydrolipoyl)lysine + NAD+ <=> Enzyme N6-(lipoyl)lysine + NADH + H+ (R07618, EC 1.8.1.4). Catalysed by dihydrolipoyl dehydrogenase: 108196399, 108199809, 108202449, 108205046.

Further reactions
- alpha-D-Glucose <=> beta-D-Glucose (R01602, EC 5.1.3.3). Catalysed by aldose 1-epimerase: 108195018, 108195479, 108197533, 108209124, 135148413, 135148417.
- beta-D-Glucose => beta-D-Glucose 6-phosphate. ATP + beta-D-Glucose <=> ADP + beta-D-Glucose 6-phosphate (R01600, EC 2.7.1.1). Catalysed by hexokinase: 108195986, 108199548, 108203143, 108209997, 108225510.
- alpha-D-Glucose 6-phosphate <=> beta-D-Glucose 6-phosphate (R02739, EC 5.1.3.15, 5.3.1.9). Catalysed by glucose-6-phosphate 1-epimerase: 108192895, 108196280, 108199640, 108206071, 108210430, 108213261, 108215076, 108216019, 108220493; glucose-6-phosphate isomerase: 108214821, 108227561.
- alpha-D-Glucose 6-phosphate <=> beta-D-Fructose 6-phosphate (R02740, EC 5.3.1.9). Catalysed by glucose-6-phosphate isomerase: 108214821, 108227561.
- D-Fructose 6-phosphate <=> D-Fructose 1,6-bisphosphate. Diphosphate + D-Fructose 6-phosphate <=> Orthophosphate + D-Fructose 1,6-bisphosphate (R00764, EC 2.7.1.90). Catalysed by diphosphate-dependent phosphofructokinase: 108199700, 108203133, 108215748, 108215845, 108223602.
- D-Glyceraldehyde 3-phosphate => 3-Phospho-D-glycerate. D-Glyceraldehyde 3-phosphate + NADP+ + H2O <=> 3-Phospho-D-glycerate + NADPH + H+ (R01058, EC 1.2.1.9). Catalysed by glyceraldehyde-3-phosphate dehydrogenase (NADP+): 108219884.
- 2,3-Bisphospho-D-glycerate => 2-Phospho-D-glycerate. 2,3-Bisphospho-D-glycerate + H2O <=> 2-Phospho-D-glycerate + Orthophosphate (R09532, EC 3.1.3.80). Catalysed by multiple inositol-polyphosphate phosphatase / 2,3-bisphosphoglycerate 3-phosphatase: 108210743.
- Pyruvate <=> Phosphoenolpyruvate. ATP + Pyruvate + Orthophosphate <=> AMP + Phosphoenolpyruvate + Diphosphate (R00206, EC 2.7.9.1). Catalysed by pyruvate, orthophosphate dikinase: 108196248.
- Acetate => Acetyl-CoA. ATP + Acetate + CoA <=> AMP + Diphosphate + Acetyl-CoA (R00235, EC 6.2.1.1). Catalysed by acetyl-CoA synthetase: 108204871, 108219283; acetate/butyrate---CoA ligase: 108196447, 108202452.
- 2-(alpha-Hydroxyethyl)thiamine diphosphate => Acetaldehyde. Acetaldehyde + Thiamin diphosphate <=> 2-(alpha-Hydroxyethyl)thiamine diphosphate (R00755, EC 4.1.1.1). Catalysed by pyruvate decarboxylase: 108209732, 108216609, 108217920, 108222368, 108223320.
- Acetaldehyde <=> Acetate. Acetaldehyde + NAD+ + H2O <=> Acetate + NADH + H+ (R00710, EC 1.2.1.3). Catalysed by aldehyde dehydrogenase (NAD+): 108192274, 108192311, 108196935, 108197406, 108199229, 108203450, 108208439, 108210570, 108214111, 108223742; aldehyde dehydrogenase family 7 member A1: 108228021.
- Ethanol <=> Acetaldehyde. Ethanol + NADP+ <=> Acetaldehyde + NADPH + H+ (R00746, EC 1.1.1.2). Catalysed by alcohol dehydrogenase (NADP+): 108196455, 108196999, 108197733, 108199897, 108222477.
- Ethanol <=> Acetaldehyde. Ethanol + NAD+ <=> Acetaldehyde + NADH + H+ (R00754, EC 1.1.1.1). Catalysed by S-(hydroxymethyl)glutathione dehydrogenase / alcohol dehydrogenase: 108205051, 108212174, 108214322, 108214323, 108214324, 108214325, 108225144; alcohol dehydrogenase class-P: 108199816, 108199900, 108214136, 108217675, 108217676.
- D-Glucose 1-phosphate <=> alpha-D-Glucose 6-phosphate (R00959, EC 5.4.2.2). Catalysed by phosphoglucomutase: 108196206, 108199291, 108199928.

Other genes on the map
- 108198790: L-lactate dehydrogenase
- 108205909: L-lactate dehydrogenase

Modules complete in this genome
- Glycolysis, core module involving three-carbon compounds (M00002)
- Gluconeogenesis, oxaloacetate => fructose-6P (M00003)
- Glycolysis (Embden-Meyerhof pathway), glucose => pyruvate (M00001)
- Pyruvate oxidation, pyruvate => acetyl-CoA (M00307)
